LPS lipid A biosynthesis in Agitococcus lubricus

Class: Bacterial outer membrane biogenesis. Proteins placed by automatic annotation (unreviewed entries).

Member: UDP-N-acetylglucosamine diphosphorylase (EC 2.7.7.23); glucosamine-1-phosphate N-acetyltransferase (EC 2.3.1.157). Genes: glmU (C8N29_101132, A0A2T5J377)
  N-acetyl-alpha-D-glucosamine 1-phosphate + UTP + H(+) = UDP-N-acetyl-alpha-D-glucosamine + diphosphate [RHEA:13509]
  alpha-D-glucosamine 1-phosphate + acetyl-CoA = N-acetyl-alpha-D-glucosamine 1-phosphate + CoA + H(+) [RHEA:13725]
Member: UDP-3-O-(3-hydroxymyristoyl)glucosamine N-acyltransferase (EC 2.3.1.191). Genes: lpxD (C8N29_10369, A0A2T5J1J6)
  a UDP-3-O-[(3R)-3-hydroxyacyl]-alpha-D-glucosamine + a (3R)-hydroxyacyl-[ACP] = a UDP-2-N,3-O-bis[(3R)-3-hydroxyacyl]-alpha-D-glucosamine + holo-[ACP] + H(+) [RHEA:53836]
Member: lipid-A-disaccharide synthase (EC 2.4.1.182). Genes: lpxB (C8N29_10373, A0A2T5J1K2)
  a lipid X + a UDP-2-N,3-O-bis[(3R)-3-hydroxyacyl]-alpha-D-glucosamine = a lipid A disaccharide + UDP + H(+) [RHEA:67828]
